A KEGG organism pathway
Organism: Candidatus Kinetoplastidibacterium stringomonadis (Prokaryotes > Bacteria > Betaproteobacteria > Kinetoplastidibacterium)
Genes are placed on KEGG's reference pathway by orthology. The organism may not use every step.

## Reactions
L-Tyrosine <=> 3-(4-Hydroxyphenyl)pyruvate. L-Tyrosine + 2-Oxoglutarate <=> 3-(4-Hydroxyphenyl)pyruvate + L-Glutamate (R00734, EC 2.6.1.57, 2.6.1.9). Catalysed by histidinol-phosphate aminotransferase: CONE_0226, CONE_0671; aromatic-amino-acid transaminase: CONE_0466.

The pathway described above: Tyrosine metabolism - Candidatus Kinetoplastidibacterium stringomonadis
KEGG pathway kon00350
Class: Metabolism > Amino acid metabolism
